A KEGG organism pathway
Organism: Piscirickettsia salmonis (Prokaryotes > Bacteria > other Gammaproteobacteria > Piscirickettsia)
Derived from the reference map by orthology, which does not show that the pathway is active here.

[Reaction sequence 1]
(1) L-Glutamate => L-Glutamyl-tRNA(Glu). tRNA(Glu) + L-Glutamate + ATP <=> L-Glutamyl-tRNA(Glu) + Diphosphate + AMP (R05578, EC 6.1.1.17). Catalysed by glutamyl-tRNA synthetase: PSLF89_1600.
(2) L-Glutamyl-tRNA(Glu) => (S)-4-Amino-5-oxopentanoate. L-Glutamyl-tRNA(Glu) + NADPH + H+ <=> (S)-4-Amino-5-oxopentanoate + tRNA(Glu) + NADP+ (R04109, EC 1.2.1.70). Catalysed by glutamyl-tRNA reductase: PSLF89_3001.
(3) (S)-4-Amino-5-oxopentanoate => 5-Aminolevulinate. 5-Aminolevulinate <=> (S)-4-Amino-5-oxopentanoate (R02272, EC 5.4.3.8). Catalysed by glutamate-1-semialdehyde 2,1-aminomutase: PSLF89_782.
(4) 5-Aminolevulinate => Porphobilinogen. 2 5-Aminolevulinate <=> Porphobilinogen + 2 H2O (R00036, EC 4.2.1.24). Catalysed by porphobilinogen synthase: PSLF89_181.
(5) Porphobilinogen => Hydroxymethylbilane. 4 Porphobilinogen + H2O <=> Hydroxymethylbilane + 4 Ammonia (R00084, EC 2.5.1.61). Catalysed by hydroxymethylbilane synthase: PSLF89_3269.
(6) Hydroxymethylbilane => Uroporphyrinogen III. Hydroxymethylbilane <=> Uroporphyrinogen III + H2O (R03165, EC 4.2.1.75). Catalysed by uroporphyrinogen-III synthase: PSLF89_3268.
(7) Uroporphyrinogen III => Coproporphyrinogen III. Uroporphyrinogen III <=> Coproporphyrinogen III + 4 CO2 (R03197, EC 4.1.1.37). Catalysed by uroporphyrinogen decarboxylase: hemE (PSLF89_3305).
(8) Coproporphyrinogen III => Protoporphyrinogen IX. Coproporphyrinogen III + Oxygen <=> Protoporphyrinogen IX + 2 CO2 + 2 H2O (R03220, EC 1.3.3.3). Catalysed by coproporphyrinogen III oxidase: PSLF89_63.
(9) Protoporphyrinogen IX => Protoporphyrin. Protoporphyrinogen IX + 3 Acceptor <=> Protoporphyrin + 3 Reduced acceptor (R12605, EC 1.3.99.-). Catalysed by protoporphyrinogen IX oxidase: PSLF89_785.
(10) Protoporphyrin => Heme. Protoporphyrin + Fe2+ <=> Heme + 2 H+ (R00310, EC 4.98.1.1). Catalysed by protoporphyrin/coproporphyrin ferrochelatase: PSLF89_2213.

[Further reactions]
* Uroporphyrinogen III => Precorrin 2. 2 S-Adenosyl-L-methionine + Uroporphyrinogen III <=> 2 S-Adenosyl-L-homocysteine + Precorrin 2 (R03194, EC 2.1.1.107). Catalysed by uroporphyrin-III C-methyltransferase: PSLF89_3267.
* Coproporphyrin III => Fe-coproporphyrin III. Fe-coproporphyrin III + 2 H+ <=> Coproporphyrin III + Fe2+ (R11329, EC 4.99.1.9). Catalysed by protoporphyrin/coproporphyrin ferrochelatase: PSLF89_2213.
* Glycine => 5-Aminolevulinate. Succinyl-CoA + Glycine <=> 5-Aminolevulinate + CoA + CO2 (R00830, EC 2.3.1.37). Catalysed by 5-aminolevulinate synthase: PSLF89_1177.
* Uroporphyrinogen I => Coproporphyrinogen I. Uroporphyrinogen I <=> Coproporphyrinogen I + 4 CO2 (R04972, EC 4.1.1.37). Catalysed by uroporphyrinogen decarboxylase: hemE.
* Fe2+ => Fe3+. Oxygen + 4 Fe2+ + 4 H+ <=> 4 Fe3+ + 2 H2O (R00078, EC 1.16.3.1). Catalysed by bacterioferritin: PSLF89_2075.
* Heme => Heme O. Heme + H2O + trans,trans-Farnesyl diphosphate <=> Heme O + Diphosphate (R07411, EC 2.5.1.141). Catalysed by heme o synthase: PSLF89_3351.

This pathway is Porphyrin metabolism - Piscirickettsia salmonis.
KEGG pathway psal00860
Class: Metabolism > Metabolism of cofactors and vitamins

[Modules complete in this genome]
* Heme biosynthesis, plants and bacteria, glutamate => heme (M00121)
